# Enzyme classification > EC_1 oxidoreductases > EC_1.8 oxidoreductase acting on sulfur group of donor

Organism: Oryza brachyantha
Source: MapMan bin assignment (PLAZA 5.0)

Genes assigned to this bin (2):
- LOC102719394 (sulfiredoxin, chloroplastic/mitochondrial)
- OB04G23670

Identifier: 50.1.8
Parent bin: Enzyme classification > EC_1 oxidoreductases
